Solute transport > carrier-mediated transport > IT superfamily > proton:sodium cation antiporter (NHD)
Ananas comosus, MapMan bin assignment (PLAZA 5.0)

Identifier: 24.2.7.3
Parent bin: Solute transport > carrier-mediated transport > IT superfamily

Genes assigned to this bin (1):
- Aco006407
